Starch and sucrose metabolism in Flavobacterium degerlachei DSM 15718
Subsystem of EMBL GEMs Flavobacterium degerlachei DSM 15718, a genome-scale metabolic model of Flavobacterium degerlachei DSM 15718. It holds 3 reactions and 5 genes.
The model file names no subsystems; reactions are grouped by the subsystem or pathway that their identifiers have in BiGG, VMH, KEGG or MetaCyc, so a group may be only a fragment of its pathway.

- H2O + Cellobiose → 2 D-Glucose in the cytosol. Beta-glucosidase (EC 3.2.1.74), encoded by WP_091430173.1 or WP_091431566.1.
- H2O + Maltose → 2 D-Glucose in the cytosol. Alpha glucosidase (EC 3.2.1.20), encoded by WP_091432346.1 or WP_091434507.1.
- Maltose + Phosphate → D-Glucose + Beta D Glucose 1 phosphate in the cytosol. Maltose phosphorylase (EC 2.4.1.8), encoded by WP_091431536.1.

Genes: WP_091430173.1, WP_091431566.1, WP_091432346.1, WP_091434507.1, WP_091431536.1